Organism: Rivularia PCC 7116, genome GCF_000316665.1 (Cyanobacteriota); 3 of 3 orthologous groups of one pathway present.

- ThrB, Homoserine kinase (COG0083; EC 2.7.1.39): RIV7116_RS12610 (WP_015118685.1, 310 aa)
- SrkA, Homoserine kinase (COG2334; EC 2.7.1.39): RIV7116_RS22815 (WP_015120684.1, 376 aa), RIV7116_RS29230 (WP_198287560.1, 180 aa)
- ThrC, Threonine synthase (COG0498; EC 4.2.3.1): RIV7116_RS17395 (WP_015119615.1, 434 aa), RIV7116_RS20020 (WP_015120129.1, 364 aa)

Pathway or system: Threonine biosynthesis.
